# Photosynthesis > calvin cycle > fructose-1,6-bisphosphatase

Organism: Chenopodium quinoa
Source: MapMan bin assignment (PLAZA 5.0)

Genes assigned to this bin (2):
- AUR62025783
- LOC110716244 (fructose-1,6-bisphosphatase, chloroplastic)

Identifier: 1.2.6
Parent bin: Photosynthesis > calvin cycle
